# Betalain biosynthesis - Cynara cardunculus var. scolymus (artichoke)
KEGG pathway ccav00965
Organism: Cynara cardunculus var. scolymus (artichoke) (Eukaryotes > Plants > Eudicots > Daisy family)
Projected from a reference pathway through KEGG orthologs, so not all of it need apply to this organism.
Class: Metabolism > Biosynthesis of other secondary metabolites

Reactions
  3,4-Dihydroxy-L-phenylalanine => 4,5-seco-Dopa. 3,4-Dihydroxy-L-phenylalanine + Oxygen <=> 4,5-seco-Dopa (R08836, EC 1.13.11.-). Catalysed by 4,5-DOPA dioxygenase extradiol: LOC112504171 (112504171).
  3,4-Dihydroxy-L-phenylalanine => Dopamine. 3,4-Dihydroxy-L-phenylalanine <=> Dopamine + CO2 (R02080, EC 4.1.1.28). Catalysed by aromatic-L-amino-acid/L-tryptophan decarboxylase: 112520219, 112520220, 112512074, 112525584.
